Cell cycle - Caulobacter - Bartonella alsatica
KEGG pathway bals04112
Organism: Bartonella alsatica (Prokaryotes > Bacteria > Alphaproteobacteria > Bartonella)
Derived from the reference map by orthology, which does not show that the pathway is active here.
Class: Cellular Processes > Cell growth and death

Cell cycle progression of Caulobacter crescentus is implemented by an elaborate transcriptional regulatory network. During the life cycle, Caulobacter divides asymmetrically producing two distinct cell types with specialized development programs. The sessile stalked cell immediately initiates a new round of division cycle, whereas the motile swarmer cell remains in the G1 phase for a defined interval before differentiating into the stalked cell and entering into the S phase. The division process is centered around three master regulator proteins, DnaA, GcrA, and CtrA. DnaA and GcrA together drive the synthesis of proteins needed to complete DNA replication. CtrA controls the transcription of a diverse group of genes, which are required for essential morphological, metabolic, and cell cycle events.

Interactions and regulation (reference wiring, genes placed by orthology)
- Key: -> activation, -| inhibition, => induced expression, =| repressed expression, --- binding, -+- dissociation, ..> indirect effect, -/- lost interaction, ... state change.
- HWV54_05875 [pleC] -| HWV54_01245 [divK] (dephosphorylation)
- HWV54_01245 [divK] -| HWV54_00630 [cckA]
- HWV54_00630 [cckA] -> HWV54_01785 [chpT] (phosphorylation)
- HWV54_01785 [chpT] -> HWV54_01780 [ctrA] (phosphorylation)
- HWV54_01785 [chpT] -| HWV54_06735 [cpdR] (phosphorylation)
- HWV54_01780 [ctrA] => HWV54_01245 [divK]; HWV54_01405 [ftsQ]; ftsZ; ftsA; HWV54_01430 [ftsW]; HWV54_01425 [murG]; HWV54_05725 [ccrM]
- dnaA => HWV54_06095 [dnaB]
- lon -| HWV54_05725 [ccrM]
- the complex of clpP + clpX -| HWV54_01780 [ctrA]
- the complex of clpP + clpX -| HWV54_06735 [cpdR]

Genes
- lon (HWV54_06390): endopeptidase La [K01338; EC 3.4.21.53]
- clpP (HWV54_06380): ATP-dependent Clp endopeptidase proteolytic subunit ClpP [K01358; EC 3.4.21.92]
- dnaA (HWV54_04485): chromosomal replication initiator protein DnaA [K02313]
- HWV54_06095: replicative DNA helicase [K02314; EC 5.6.2.3]
- HWV54_01425: UDP-N-acetylglucosamine--N-acetylmuramyl-(pentapeptide) pyrophosphoryl-undecaprenol N-acetylglucosamine transferase [K02563; EC 2.4.1.227]
- ftsZ (HWV54_01395): cell division protein FtsZ [K03531]
- clpX (HWV54_06385): ATP-dependent Clp protease ATP-binding subunit ClpX [K03544]
- HWV54_01430: cell division protein FtsW [K03588; EC 2.4.99.28]
- HWV54_01405: cell division protein FtsQ/DivIB [K03589]
- ftsA (HWV54_01400): cell division protein FtsA [K03590]
- HWV54_05875: PAS domain-containing protein [K07716; EC 2.7.13.3]
- HWV54_01245: response regulator [K11443]
- HWV54_00170: RIP metalloprotease [K11749; EC 3.4.24.-]
- HWV54_05725: site-specific DNA-methyltransferase [K13581; EC 2.1.1.72]
- HWV54_01780: response regulator transcription factor [K13584]
- HWV54_00630: response regulator [K13587; EC 2.7.13.3]
- HWV54_01785: histidine phosphotransferase [K13588]
- HWV54_06735: response regulator [K13589]
